Pathway: alpha-Linolenic acid metabolism - Pseudomonas salmasensis
KEGG pathway psam00592
Organism: Pseudomonas salmasensis (Prokaryotes > Bacteria > other Gammaproteobacteria > Pseudomonas)
The steps and any description are KEGG's general ones. This genome's genes are matched to them by orthology.
Only part of this genome's gene assignments is listed here.
Class: Metabolism > Lipid metabolism

## Reactions
OPC8-CoA => trans-2-Enoyl-OPC8-CoA. OPC8-CoA + FAD <=> trans-2-Enoyl-OPC8-CoA + FADH2 (R07888, EC 1.3.3.6). Catalysed by acyl-CoA oxidase: HU731_001890.
3-Oxo-OPC8-CoA => OPC6-CoA. OPC6-CoA + Acetyl-CoA <=> CoA + 3-Oxo-OPC8-CoA (R07891, EC 2.3.1.16). Catalysed by acetyl-CoA acyltransferase: HU731_006665, fadA (HU731_023575).
OPC6-CoA => trans-2-Enoyl-OPC6-CoA. OPC6-CoA + FAD <=> trans-2-Enoyl-OPC6-CoA + FADH2 (R07892, EC 1.3.3.6). Catalysed by acyl-CoA oxidase: HU731_001890.
3-Oxo-OPC6-CoA => OPC4-CoA. OPC4-CoA + Acetyl-CoA <=> CoA + 3-Oxo-OPC6-CoA (R07895, EC 2.3.1.16). Catalysed by acetyl-CoA acyltransferase: HU731_006665, fadA.
OPC4-CoA => trans-2-Enoyl-OPC4-CoA. OPC4-CoA + FAD <=> trans-2-Enoyl-OPC4-CoA + FADH2 (R07896, EC 1.3.3.6). Catalysed by acyl-CoA oxidase: HU731_001890.
3-Oxo-OPC4-CoA => (+)-7-Isojasmonic acid CoA. (+)-7-Isojasmonic acid CoA + Acetyl-CoA <=> CoA + 3-Oxo-OPC4-CoA (R07899, EC 2.3.1.16). Catalysed by acetyl-CoA acyltransferase: HU731_006665, fadA.
